Pyridoxal 5'-phosphate salvage in Neolecta irregularis DAH-3

Class: Cofactor metabolism. Proteins placed by automatic annotation (unreviewed entries).

Other members. Genes: NEOLI_002152 (A0A1U7LSK6)
